Pathway: Histidine metabolism - Phaeoacremonium minimum
KEGG pathway tmn00340
Organism: Phaeoacremonium minimum (Eukaryotes > Fungi > Ascomycetes > Sordariomycetes)
Derived from the reference map by orthology, which does not show that the pathway is active here.
Class: Metabolism > Amino acid metabolism

Histidine biosynthesis, PRPP => histidine (module M00026, complete in this genome)
1. 5-Phospho-alpha-D-ribose 1-diphosphate <=> 1-(5-Phospho-D-ribosyl)-ATP. 1-(5-Phospho-D-ribosyl)-ATP + Diphosphate <=> ATP + 5-Phospho-alpha-D-ribose 1-diphosphate (R01071, EC 2.4.2.17). Catalysed by ATP phosphoribosyltransferase: UCRPA7_7253.
2. 1-(5-Phospho-D-ribosyl)-ATP => Phosphoribosyl-AMP. 1-(5-Phospho-D-ribosyl)-ATP + H2O <=> Phosphoribosyl-AMP + Diphosphate (R04035, EC 3.6.1.31). Catalysed by phosphoribosyl-ATP pyrophosphohydrolase / phosphoribosyl-AMP cyclohydrolase / histidinol dehydrogenase: UCRPA7_6183.
3. Phosphoribosyl-AMP => 5-(5-Phospho-D-ribosylaminoformimino)-1-(5-phosphoribosyl)-imidazole-4-carboxamide. Phosphoribosyl-AMP + H2O <=> 5-(5-Phospho-D-ribosylaminoformimino)-1-(5-phosphoribosyl)-imidazole-4-carboxamide (R04037, EC 3.5.4.19). Catalysed by phosphoribosyl-ATP pyrophosphohydrolase / phosphoribosyl-AMP cyclohydrolase / histidinol dehydrogenase: UCRPA7_6183.
4. 5-(5-Phospho-D-ribosylaminoformimino)-1-(5-phosphoribosyl)-imidazole-4-carboxamide <=> N-(5'-Phospho-D-1'-ribulosylformimino)-5-amino-1-(5''-phospho-D-ribosyl)-4-imidazolecarboxamide (R04640, EC 5.3.1.16). Catalysed by phosphoribosylformimino-5-aminoimidazole carboxamide ribotide isomerase: UCRPA7_6454.
5. N-(5'-Phospho-D-1'-ribulosylformimino)-5-amino-1-(5''-phospho-D-ribosyl)-4-imidazolecarboxamide => D-erythro-1-(Imidazol-4-yl)glycerol 3-phosphate. N-(5'-Phospho-D-1'-ribulosylformimino)-5-amino-1-(5''-phospho-D-ribosyl)-4-imidazolecarboxamide + L-Glutamine <=> D-erythro-1-(Imidazol-4-yl)glycerol 3-phosphate + 1-(5'-Phosphoribosyl)-5-amino-4-imidazolecarboxamide + L-Glutamate (R04558, EC 4.3.2.10). Catalysed by imidazole glycerol-phosphate synthase: UCRPA7_304.
6. D-erythro-1-(Imidazol-4-yl)glycerol 3-phosphate => 3-(Imidazol-4-yl)-2-oxopropyl phosphate. D-erythro-1-(Imidazol-4-yl)glycerol 3-phosphate <=> 3-(Imidazol-4-yl)-2-oxopropyl phosphate + H2O (R03457, EC 4.2.1.19). Catalysed by imidazoleglycerol-phosphate dehydratase: UCRPA7_3053.
7. 3-(Imidazol-4-yl)-2-oxopropyl phosphate <=> L-Histidinol phosphate. L-Histidinol phosphate + 2-Oxoglutarate <=> 3-(Imidazol-4-yl)-2-oxopropyl phosphate + L-Glutamate (R03243, EC 2.6.1.9). Catalysed by histidinol-phosphate aminotransferase: UCRPA7_8102.
8. L-Histidinol phosphate => L-Histidinol. L-Histidinol phosphate + H2O <=> L-Histidinol + Orthophosphate (R03013, EC 3.1.3.15). Catalysed by histidinol-phosphatase (PHP family): UCRPA7_5522.
9. L-Histidinol => L-Histidinal. L-Histidinol + NAD+ <=> L-Histidinal + NADH + H+ (R03012, EC 1.1.1.23). Catalysed by phosphoribosyl-ATP pyrophosphohydrolase / phosphoribosyl-AMP cyclohydrolase / histidinol dehydrogenase: UCRPA7_6183.
10. L-Histidinal => L-Histidine. L-Histidinal + H2O + NAD+ <=> L-Histidine + NADH + H+ (R01163, EC 1.1.1.23). Catalysed by phosphoribosyl-ATP pyrophosphohydrolase / phosphoribosyl-AMP cyclohydrolase / histidinol dehydrogenase: UCRPA7_6183.

Ergothioneine biosynthesis, fungi, histidine => ergothioneine (module M01061, complete in this genome)
1. L-Histidine => Hercynine. L-Histidine + 3 S-Adenosyl-L-methionine + H+ <=> Hercynine + 3 S-Adenosyl-L-homocysteine (R01169, EC 2.1.1.44). Catalysed by L-histidine Nalpha-methyltransferase / hercynylcysteine S-oxide synthase: UCRPA7_3011.
2. Hercynine => S-(Hercyn-2-yl)-L-cysteine S-oxide. Hercynine + L-Cysteine + Oxygen <=> S-(Hercyn-2-yl)-L-cysteine S-oxide + H2O (R11014, EC 1.21.3.10). Catalysed by L-histidine Nalpha-methyltransferase / hercynylcysteine S-oxide synthase: UCRPA7_3011.
3. S-(Hercyn-2-yl)-L-cysteine S-oxide => Ergothioneine. S-(Hercyn-2-yl)-L-cysteine S-oxide + Reduced acceptor <=> Ergothioneine + Pyruvate + Ammonia + Acceptor (R11023, EC 4.4.1.36). Catalysed by hercynylcysteine S-oxide lyase: UCRPA7_1289.

Further reactions
* Imidazole-4-acetaldehyde => Imidazole-4-acetate. Imidazole-4-acetaldehyde + NAD+ + H2O <=> Imidazole-4-acetate + NADH + H+ (R04065, EC 1.2.1.3). Catalysed by aldehyde dehydrogenase (NAD+): UCRPA7_3121, UCRPA7_3838, UCRPA7_3851, UCRPA7_4257, UCRPA7_8036, UCRPA7_861, UCRPA7_8857.
* N-Methylhistamine => Methylimidazole acetaldehyde. N-Methylhistamine + H2O + Oxygen <=> Methylimidazole acetaldehyde + Ammonia + Hydrogen peroxide (R04674, EC 1.4.3.4). Catalysed by monoamine oxidase: UCRPA7_3533, UCRPA7_7155.
* Carnosine => beta-Alanyl-N(pi)-methyl-L-histidine. S-Adenosyl-L-methionine + Carnosine <=> S-Adenosyl-L-homocysteine + beta-Alanyl-N(pi)-methyl-L-histidine (R02144, EC 2.1.1.22). Catalysed by carnosine N-methyltransferase: UCRPA7_1556.

Modules complete in this genome
* Histidine biosynthesis, PRPP => histidine (M00026)
* Ergothioneine biosynthesis, fungi, histidine => ergothioneine (M01061)
